Organism: Tarenaya hassleriana
Source: MapMan bin assignment (PLAZA 5.0)

Genes assigned to this bin (4):
THA.LOC104802317, THA.LOC104803823, THA.LOC104826196, THA.LOC104826876

MapMan bin: Cellular respiration > glycolysis > methylglyoxal degradation > hydroxy-acyl-glutathione hydrolase (GLX2)
Identifier: 2.1.2.2
Parent bin: Cellular respiration > glycolysis > methylglyoxal degradation
